EMBL GEMs Alteromonas macleodii ATCC 27126: Lipids
Organism: Alteromonas macleodii ATCC 27126
4 reactions and 1 gene.
The model file names no subsystems; reactions are grouped by the subsystem or pathway that their identifiers have in BiGG, VMH, KEGG or MetaCyc, so a group may be only a fragment of its pathway.

- Acetyl-CoA + Decanoyl CoA <-> 3-Oxododecanoyl-CoA + CoA in the cytosol. Acetyl CoA C acyltransferase  decanoyl CoA (EC 2.3.1.16), no gene assigned.
- Acetyl-CoA + Dodecanoyl CoA n C120CoA <-> 3-Oxotetradecanoyl-CoA + CoA in the cytosol. Acetyl CoA C acyltransferase  dodecanoyl CoA, no gene assigned.
- NAD+ + Decanoyl CoA <-> Trans-Dec-2-enoyl-CoA + H+ + NADH in the cytosol. Acyl CoA dehydrogenase  decanoyl CoA (EC 1.1.1, 1.3.99.3), encoded by VYL93_RS02910 [WP_014949476_1].
- NAD+ + Dodecanoyl CoA n C120CoA <-> H+ + NADH + Trans Dodec 2 enoyl CoA in the cytosol. Acyl CoA dehydrogenase  dodecanoyl CoA, encoded by VYL93_RS02910 [WP_014949476_1].